Pathway: Vancomycin resistance - Heliomicrobium modesticaldum
KEGG pathway hmo01502
Organism: Heliomicrobium modesticaldum (Prokaryotes > Bacteria > Clostridia > Heliomicrobium)
Projected from a reference pathway through KEGG orthologs, so not all of it need apply to this organism.
Class: Human Diseases > Drug resistance: antimicrobial

[Genes]
* ddl (HM1_2570): d-alanine--d-alanine ligase, putative [K01921; EC 6.3.2.4]
* alr (HM1_1070): alanine racemase, putative [K01775; EC 5.1.1.1]
* alr (HM1_1707): alanine racemase, putative [K01775; EC 5.1.1.1]
* murF (HM1_1592): udp-n-acetylmuramoylalanyl-d-glutamyl-2,6-diaminopimelate--d-alanyl-d-alanyl ligase [K01929; EC 6.3.2.10]
* murF (HM1_2055): udp-n-acetylmuramoylalanyl-d-glutamyl-2,6-diaminopimelate-d-alanyl-d-alanyl ligase [K01929; EC 6.3.2.10]
* mraY (HM1_2056): phospho-n-acetylmuramoyl-pentapeptide-transferase, putative [K01000; EC 2.7.8.13]
* murG (HM1_2059): undecaprenyldiphospho-muramoylpentapeptide beta-n-acetylglucosaminyltransferase, putative [K02563; EC 2.4.1.227]
